# Vac14
Organism: Mus musculus (translated from human by orthology)
Identifier: Q80WQ2
Protein name: Protein VAC14 homolog

Regulation collected from pathway and interaction resources:
1. Ar (Androgen receptor) regulates transcription of Vac14 [HTRIdb; PMID 20610535]
2. Binding partners, no direction known: Acss1 [HuRI, IntAct; PMID 25416956, 32296183]; Asb13 [HuRI, IntAct; PMID 25416956, 29892012]; Bhlhe40 [HuRI, IntAct; PMID 25416956, 32296183]; Bkgd [HuRI, IntAct; PMID 25416956, 29892012]; Casp1 [HuRI, IntAct; PMID 25416956, 29892012]; Cd209b [HuRI, IntAct; PMID 25416956, 29892012]; Cdrt4 [HuRI, IntAct; PMID 25416956, 29892012, 32296183]; Col8a1 [HuRI, IntAct; PMID 25416956, 29892012, 32296183]; D3Ertd751e [HuRI, IntAct; PMID 25416956, 29892012, 31515488, 32296183]; Gins3 [HINT, HuRI, IntAct; PMID 26871637, 32296183]; Krtap16-3 [HuRI, IntAct; PMID 25416956, 32296183]; Krtap19-1 [HuRI, IntAct; PMID 25416956, 32296183]; Krtap19-3 [HuRI, IntAct; PMID 25416956, 32296183]; Krtap19-4 [HuRI, IntAct; PMID 25416956, 32296183]; Mpped2 [HuRI, IntAct; PMID 25416956, 32296183]; Nbeal2 [IntAct, SIGNOR; PMID 29187380]; Ngb [HuRI, IntAct; PMID 25416956, 32296183]; Nos1 [DOMINO, HPRD, IntAct, Lit-BM-17, SPIKE; PMID 17161399]; Pikfyve [HINT, IntAct; PMID 19037259, 33961781, 25416956, 29892012]; Prr13 [HuRI, IntAct; PMID 25416956, 32296183]; Rhox6 [HuRI, IntAct; PMID 25416956, 32296183]; Rhox9 [HuRI, IntAct; PMID 25416956, 32296183]; Smug1 [HuRI, IntAct; PMID 25416956, 29892012]; Spryd7 [HuRI, IntAct; PMID 25416956, 29892012]; Tp53bp1 [HuRI, IntAct; PMID 25416956, 32296183]; Vac14 [HINT, HuRI, IntAct; PMID 19037259, 32296183]